One subsystem of EMBL GEMs Mycobacterium rutilum DSM 45405, a genome-scale metabolic model of Mycobacterium rutilum DSM 45405: 11 reactions and 14 genes.
The model file names no subsystems; reactions are grouped by the subsystem or pathway that their identifiers have in BiGG, VMH, KEGG or MetaCyc, so a group may be only a fragment of its pathway.

- Allantoate + H2O ⇌ (-)-Ureidoglycolate + Urea in the cytosol. Allantoate amidinohydrolase  reversible (EC 3.5.3.4), encoded by WP_083410470.1.
- ATP + Alpha-D-Ribose 5-phosphate ⇌ AMP + H+ + 5-Phospho-alpha-D-ribose 1-diphosphate in the cytosol. Phosphoribosylpyrophosphate synthetase (EC 2.7.6.1), encoded by WP_083407517.1.
- ATP + 5-Phospho-alpha-D-ribose 1-diphosphate → Diphosphate + 1-(5-Phosphoribosyl)-ATP in the cytosol. ATP phosphoribosyltransferase (EC 2.4.2.17), encoded by WP_083410644.1.
- H2O + 1-(5-Phosphoribosyl)-ATP → H+ + Diphosphate + 1-(5-Phosphoribosyl)-AMP in the cytosol. Phosphoribosyl-ATP pyrophosphatase (EC 3.6.1.31), encoded by WP_083408436.1.
- H2O + 1-(5-Phosphoribosyl)-AMP → 1-(5-Phosphoribosyl)-5-[(5-phosphoribosylamino)methylideneamino]imidazole-4-carboxamide in the cytosol. Phosphoribosyl-AMP cyclohydrolase (EC 3.5.4.19), encoded by WP_083408940.1.
- 1-(5-Phosphoribosyl)-5-[(5-phosphoribosylamino)methylideneamino]imidazole-4-carboxamide ⇌ 5-[(5-phospho-1-deoxyribulos-1-ylamino)methylideneamino]-1-(5-phosphoribosyl)imidazole-4-carboxamide in the cytosol. 1-(5-phosphoribosyl)-5-[(5-phosphoribosylamino)methylideneamino)imidazole-4-carboxamide isomerase (EC 5.3.1.16), encoded by WP_083410724.1.
- L-Glutamine + 5-[(5-phospho-1-deoxyribulos-1-ylamino)methylideneamino]-1-(5-phosphoribosyl)imidazole-4-carboxamide → 5-Amino-1-(5-Phospho-D-ribosyl)imidazole-4-carboxamide + D-erythro-1-(Imidazol-4-yl)glycerol 3-phosphate + L-Glutamate + H+ in the cytosol. Imidazole-glycerol-3-phosphate synthase (EC 4.1.3.-), encoded by WP_083408941.1.
- D-erythro-1-(Imidazol-4-yl)glycerol 3-phosphate → H2O + 3-(Imidazol-4-yl)-2-oxopropyl phosphate in the cytosol. Imidazoleglycerol-phosphate dehydratase (EC 4.2.1.19), encoded by WP_083408944.1.
- L-Glutamate + 3-(Imidazol-4-yl)-2-oxopropyl phosphate → 2-Oxoglutarate + L-Histidinol phosphate in the cytosol. Histidinol-phosphate transaminase (EC 2.6.1.9), encoded by WP_083406751.1 or WP_083408319.1 or WP_083408945.1.
- H2O + L-Histidinol phosphate → L-Histidinol + Phosphate in the cytosol. Histidinol-phosphatase (EC 3.1.3.15), encoded by WP_083409788.1 or WP_083409969.1.
- H2O + L-Histidinol + 2 NAD+ → 3 H+ + L-Histidine + 2 NADH in the cytosol. Histidinol dehydrogenase (EC 1.1.1.23), encoded by WP_083410725.1.

Genes: WP_083410470.1, WP_083410644.1, WP_083410725.1, WP_083409788.1, WP_083409969.1, WP_083406751.1, WP_083408319.1, WP_083408945.1, WP_083408941.1, WP_083408944.1, WP_083408940.1, WP_083408436.1, WP_083410724.1, WP_083407517.1

Subsystem: Histidine metabolism